Organism: Beta vulgaris subsp. vulgaris
Source: MapMan bin assignment (MapMan store resource 534)

Genes assigned to this bin (1):
- bv5_104710_fsqr

MapMan bin: Protein translocation > nucleus > nuclear pore complex (NPC) > outer ring > scaffold nucleoporin (ELYS)
Identifier: 23.5.1.1.10
Parent bin: Protein translocation > nucleus > nuclear pore complex (NPC) > outer ring
